MapMan bin: DNA damage response > homologous recombination repair (HR) > BRCC DNA-damage response complex > component BRCA2
Species: Panicum hallii
Database: MapMan bin assignment (PLAZA 5.0)
Identifier: 14.3.2.1
Parent bin: DNA damage response > homologous recombination repair (HR) > BRCC DNA-damage response complex

Genes assigned to this bin (1):
- Pahal.5G484800
